A KEGG organism pathway
Organism: Thalassovita mediterranea (Prokaryotes > Bacteria > Alphaproteobacteria > Thalassovita)
The steps and any description are KEGG's general ones. This genome's genes are matched to them by orthology.

## Reaction sequence 1 (genes listed for only part of it)
1) Sulfur-carrier protein => Adenylyl-[sulfur-carrier protein]. Reaction R07459. No gene is listed for this step.
2) Adenylyl-[sulfur-carrier protein] => Thiocarboxy-[sulfur-carrier protein]. Reaction R07461. No gene is listed for this step.
3) New starting compound: Glycine => Iminoglycine. Glycine + Oxygen <=> Iminoglycine + Hydrogen peroxide (R07463, EC 1.4.3.19). Catalysed by glycine oxidase: KUV46_14375.
4) 1-Deoxy-D-xylulose 5-phosphate + Iminoglycine + Thiocarboxy-[sulfur-carrier protein] => 2-[(2R,5Z)-2-Carboxy-4-methylthiazol-5(2H)-ylidene]ethyl phosphate. 1-Deoxy-D-xylulose 5-phosphate + Iminoglycine + Thiocarboxy-[sulfur-carrier protein] <=> 2-[(2R,5Z)-2-Carboxy-4-methylthiazol-5(2H)-ylidene]ethyl phosphate + Sulfur-carrier protein + 2 H2O (R10247, EC 2.8.1.10). Catalysed by thiazole synthase: KUV46_14405.
5) 2-[(2R,5Z)-2-Carboxy-4-methylthiazol-5(2H)-ylidene]ethyl phosphate => 2-(2-Carboxy-4-methylthiazol-5-yl)ethyl phosphate. Reaction R09977. No gene is listed for this step.
6) New starting compound: Aminoimidazole ribotide => 4-Amino-2-methyl-5-(phosphooxymethyl)pyrimidine. Aminoimidazole ribotide + S-Adenosyl-L-methionine <=> 4-Amino-2-methyl-5-(phosphooxymethyl)pyrimidine + 5'-Deoxyadenosine + L-Methionine + Formate + CO (R03472, EC 4.1.99.17). Catalysed by phosphomethylpyrimidine synthase: thiC (KUV46_04080).
7) 4-Amino-2-methyl-5-(phosphooxymethyl)pyrimidine => 4-Amino-5-hydroxymethyl-2-methylpyrimidine diphosphate. ATP + 4-Amino-2-methyl-5-(phosphooxymethyl)pyrimidine <=> ADP + 4-Amino-5-hydroxymethyl-2-methylpyrimidine diphosphate (R04509, EC 2.7.4.7). Catalysed by hydroxymethylpyrimidine/phosphomethylpyrimidine kinase: thiD (KUV46_04795).
8) 4-Amino-5-hydroxymethyl-2-methylpyrimidine diphosphate + 2-(2-Carboxy-4-methylthiazol-5-yl)ethyl phosphate => Thiamin monophosphate. 4-Amino-5-hydroxymethyl-2-methylpyrimidine diphosphate + 2-(2-Carboxy-4-methylthiazol-5-yl)ethyl phosphate <=> Thiamin monophosphate + Diphosphate + CO2 (R10712, EC 2.5.1.3). Catalysed by thiamine-phosphate pyrophosphorylase: thiE (KUV46_05380), KUV46_05880.
9) Thiamin monophosphate => Thiamin diphosphate. ATP + Thiamin monophosphate <=> ADP + Thiamin diphosphate (R00617, EC 2.7.4.16). Catalysed by thiamine-monophosphate kinase: thiL (KUV46_13185).

## Reaction sequence 2 (genes listed for only part of it)
1) 5-(2-Hydroxyethyl)-4-methylthiazole => 4-Methyl-5-(2-phosphooxyethyl)thiazole. Reaction R04448. No gene is listed for this step.
2) New starting compound: 4-Amino-5-hydroxymethyl-2-methylpyrimidine => 4-Amino-2-methyl-5-(phosphooxymethyl)pyrimidine. ATP + 4-Amino-5-hydroxymethyl-2-methylpyrimidine <=> ADP + 4-Amino-2-methyl-5-(phosphooxymethyl)pyrimidine (R03471, EC 2.7.1.49). Catalysed by hydroxymethylpyrimidine/phosphomethylpyrimidine kinase: thiD.
3) 4-Amino-2-methyl-5-(phosphooxymethyl)pyrimidine => 4-Amino-5-hydroxymethyl-2-methylpyrimidine diphosphate. Reaction R04509 (thiD), as in step 7 of reaction sequence 1.
4) 4-Amino-5-hydroxymethyl-2-methylpyrimidine diphosphate + 4-Methyl-5-(2-phosphooxyethyl)thiazole => Thiamin monophosphate. 4-Amino-5-hydroxymethyl-2-methylpyrimidine diphosphate + 4-Methyl-5-(2-phosphooxyethyl)thiazole <=> Diphosphate + Thiamin monophosphate (R03223, EC 2.5.1.3). Catalysed by thiamine-phosphate pyrophosphorylase: thiE, KUV46_05880.

## Further reactions
* Thiamin monophosphate => Thiamine. Thiamin monophosphate + H2O <=> Thiamine + Orthophosphate (R02135, EC 3.1.3.1). Catalysed by alkaline phosphatase: KUV46_06280.
* Thiamin diphosphate => Thiamin triphosphate. Thiamin diphosphate + ADP <=> Thiamin triphosphate + AMP (R11319, EC 2.7.4.3). Catalysed by adenylate kinase: KUV46_00195.
* Thiamine => Thiamin monophosphate. ATP + Thiamine <=> ADP + Thiamin monophosphate (R02134, EC 2.7.1.89). Catalysed by thiamine kinase: KUV46_15225.
* D-Glyceraldehyde 3-phosphate + Pyruvate => 1-Deoxy-D-xylulose 5-phosphate. Pyruvate + D-Glyceraldehyde 3-phosphate <=> 1-Deoxy-D-xylulose 5-phosphate + CO2 (R05636, EC 2.2.1.7). Catalysed by 1-deoxy-D-xylulose-5-phosphate synthase: dxs (KUV46_12225).
* [Enzyme]-cysteine + L-Cysteine => [Enzyme]-S-sulfanylcysteine. [Enzyme]-cysteine + L-Cysteine <=> [Enzyme]-S-sulfanylcysteine + L-Alanine (R07460, EC 2.8.1.7). Catalysed by cysteine desulfurase: KUV46_13310.

This pathway is Thiamine metabolism - Thalassovita mediterranea.
KEGG pathway tmd00730
Class: Metabolism > Metabolism of cofactors and vitamins
